Malonyl-CoA biosynthesis in Bacillus methanolicus PB1

Class: Lipid metabolism. Proteins placed by automatic annotation (unreviewed entries).

Sub-pathway: malonyl-CoA from acetyl-CoA
Step 1 of 1: biotin carboxylase (EC 6.3.4.14). Genes: PB1_14704 (I3DX46)
  N(6)-biotinyl-L-lysyl-[protein] + hydrogencarbonate + ATP = N(6)-carboxybiotinyl-L-lysyl-[protein] + ADP + phosphate + H(+) [RHEA:13501]
Step 1 of 1: acetyl-CoA carboxytransferase (EC 2.1.3.15). Genes: accA (PB1_16824, I3DYB9), accD (PB1_16829, I3DYC0)
  N(6)-carboxybiotinyl-L-lysyl-[protein] + acetyl-CoA = N(6)-biotinyl-L-lysyl-[protein] + malonyl-CoA [RHEA:54728]
